Selenocompound metabolism - Halorhabdus utahensis
KEGG pathway hut00450
Organism: Halorhabdus utahensis (Prokaryotes > Archaea > Methanobacteriota > Halorhabdus)
Derived from the reference map by orthology, which does not show that the pathway is active here.
Class: Metabolism > Metabolism of other amino acids

## Reactions
* L-Selenocysteine => L-Alanine + Hydrogen selenide. L-Selenocysteine + Reduced acceptor <=> Hydrogen selenide + L-Alanine + Acceptor (R03599, EC 4.4.1.16). Catalysed by cysteine desulfurase / selenocysteine lyase: Huta_1228, Huta_0788.
* L-Selenocysteine => L-Selenocystathionine. O-Phosphorylhomoserine + L-Selenocysteine <=> L-Selenocystathionine + Orthophosphate (R04944, EC 2.5.1.48). Catalysed by cystathionine gamma-synthase: Huta_0933.
* Selenohomocysteine => L-Selenomethionine. Selenohomocysteine + 5-Methyltetrahydropteroyltri-L-glutamate <=> L-Selenomethionine + Tetrahydropteroyltri-L-glutamate (R09365, EC 2.1.1.14). Catalysed by 5-methyltetrahydropteroyltriglutamate--homocysteine methyltransferase: Huta_0079, Huta_0080.
* L-Selenomethionine => Selenomethionyl-tRNA(Met). ATP + L-Selenomethionine + tRNA(Met) <=> AMP + Diphosphate + Selenomethionyl-tRNA(Met) (R04773, EC 6.1.1.10). Catalysed by methionyl-tRNA synthetase: Huta_2914.
* L-Selenocysteine => L-Selenocystathionine. O-Succinyl-L-homoserine + L-Selenocysteine <=> L-Selenocystathionine + Succinate (R04946, EC 2.5.1.48). Catalysed by cystathionine gamma-synthase: Huta_0933.
* Selenite => Hydrogen selenide. Hydrogen selenide + 3 NADP+ + 3 H2O <=> Selenite + 3 NADPH + 5 H+ (R03596, EC 1.8.1.9). Catalysed by thioredoxin reductase (NADPH): Huta_2076, Huta_0835, Huta_1252, Huta_0357, Huta_1573.
* Methylselenic acid => Methaneselenol. 2 NADPH + 2 H+ + Methylselenic acid <=> 2 NADP+ + 2 H2O + Methaneselenol (R09372, EC 1.8.1.9). Catalysed by thioredoxin reductase (NADPH): Huta_2076, Huta_0835, Huta_1252, Huta_0357, Huta_1573.

## Compounds on the reference map, across all species
Protein; L-Alanine; Hydrogen selenide; Dimethyl selenide; Selenophosphoric acid; L-Selenomethionine; Selenomethionyl-tRNA(Met); Selenite; Adenylyl selenate; L-Selenocysteine; Se-Methyl-L-selenocysteine; Se-Methylselenomethionine; gamma-Glutamyl-Se-methylselenocysteine; Selenate; Selenohomocysteine; L-Selenocystathionine; Methaneselenol; L-Seryl-tRNA(Sec); L-Selenocysteinyl-tRNA(Sec); O-Phosphoseryl-tRNA(Sec); Selenodiglutathione; Glutathioselenol; Trimethylselenonium; 1-Methylseleno-N-acetyl-D-galactosamine; Methylselenic acid; Methylselenopyruvate; Methylselenocysteine Se-oxide
